Homologous recombination - Cupriavidus cauae
KEGG pathway ccax03440
Organism: Cupriavidus cauae (Prokaryotes > Bacteria > Betaproteobacteria > Cupriavidus)
Projected from a reference pathway through KEGG orthologs, so not all of it need apply to this organism.
Class: Genetic Information Processing > Replication and repair

Genes:
  recJ (KZ686_09130): single-stranded-DNA-specific exonuclease RecJ [K07462; EC 3.1.-.-]
  KZ686_05800: single-stranded DNA-binding protein [K03111]
  recO (KZ686_13965): DNA repair protein RecO [K03584]
  recR (KZ686_13280): recombination mediator RecR [K06187]
  recA (KZ686_15440): recombinase RecA [K03553]
  polA (KZ686_14630): DNA polymerase I [K02335; EC 2.7.7.7]
  ruvA (KZ686_00050): Holliday junction branch migration protein RuvA [K03550]
  ruvB (KZ686_00055): Holliday junction branch migration DNA helicase RuvB [K03551; EC 5.6.2.4]
  ruvC (KZ686_00040): crossover junction endodeoxyribonuclease RuvC [K01159; EC 3.1.21.10]
  recG (KZ686_00775): ATP-dependent DNA helicase RecG [K03655; EC 5.6.2.4]
  dnaE (KZ686_07955): DNA polymerase III subunit alpha [K02337; EC 2.7.7.7]
  dnaN (KZ686_03880): DNA polymerase III subunit beta [K02338; EC 2.7.7.7]
  KZ686_13290: DNA polymerase III subunit gamma/tau [K02343; EC 2.7.7.7]
  holA (KZ686_00910): DNA polymerase III subunit delta [K02340; EC 2.7.7.7]
  KZ686_11050: DNA polymerase III subunit delta' [K02341; EC 2.7.7.7]
  dnaQ (KZ686_13590): DNA polymerase III subunit epsilon [K02342; EC 2.7.7.7]
  KZ686_19290: 3'-5' exoribonuclease [K02342; EC 2.7.7.7]
  KZ686_06310: DNA polymerase III subunit chi [K02339; EC 2.7.7.7]
  priB (KZ686_12740): primosomal replication protein N [K02686]
